Pathway: Lipoic acid metabolism - Brevundimonas intermedia
KEGG pathway bir00785
Organism: Brevundimonas intermedia (Prokaryotes > Bacteria > Alphaproteobacteria > Brevundimonas)
Derived from the reference map by orthology, which does not show that the pathway is active here.
Only part of this genome's gene assignments is listed here.
Class: Metabolism > Metabolism of cofactors and vitamins

Lipoic acid biosynthesis, plants and bacteria, octanoyl-ACP => dihydrolipoyl-E2/H (module M00881, complete in this genome)
Step 1: Octanoyl-[acp] => [Lipoyl-carrier protein E2]-N6-octanoyl-L-lysine. Octanoyl-[acp] + Lipoyl-carrier protein E2 <=> [Lipoyl-carrier protein E2]-N6-octanoyl-L-lysine + Acyl-carrier protein (R12427, EC 2.3.1.181). Catalysed by lipoyl(octanoyl) transferase: lipB (ACETKC_06595).
Step 2: [Lipoyl-carrier protein E2]-N6-octanoyl-L-lysine => Enzyme N6-(dihydrolipoyl)lysine. [Lipoyl-carrier protein E2]-N6-octanoyl-L-lysine + [Fe-S] cluster scaffold protein carrying a [4Fe-4S]2+ cluster + 2 S-Adenosyl-L-methionine + 2 Reduced [2Fe-2S] ferredoxin + 8 H+ <=> Enzyme N6-(dihydrolipoyl)lysine + [Fe-S] cluster scaffold protein + 2 Hydrogen sulfide + 4 Fe2+ + 2 L-Methionine + 2 5'-Deoxyadenosine + 2 Oxidized [2Fe-2S] ferredoxin (R12423, EC 2.8.1.8). Catalysed by lipoyl synthase: lipA (ACETKC_09505).
Step 3: From the substrate of step 1: Octanoyl-[acp] => [Glycine cleavage system H]-N6-octanoyl-L-lysine. Octanoyl-[acp] + Glycine cleavage system H <=> [Glycine cleavage system H]-N6-octanoyl-L-lysine + Acyl-carrier protein (R12428, EC 2.3.1.181). Catalysed by lipoyl(octanoyl) transferase: lipB.
Step 4: [Glycine cleavage system H]-N6-octanoyl-L-lysine => Dihydrolipoylprotein. [Glycine cleavage system H]-N6-octanoyl-L-lysine + [Fe-S] cluster scaffold protein carrying a [4Fe-4S]2+ cluster + 2 S-Adenosyl-L-methionine + 2 Reduced [2Fe-2S] ferredoxin + 8 H+ <=> Dihydrolipoylprotein + [Fe-S] cluster scaffold protein + 2 Hydrogen sulfide + 4 Fe2+ + 2 L-Methionine + 2 5'-Deoxyadenosine + 2 Oxidized [2Fe-2S] ferredoxin (R12424, EC 2.8.1.8). Catalysed by lipoyl synthase: lipA.

Glycine cleavage system (module M00621, partly present)
Step 1: Glycine + Lipoylprotein <=> [Protein]-S8-aminomethyldihydrolipoyllysine + CO2 (R03425, EC 1.4.4.2). Catalysed by glycine cleavage system P protein (glycine dehydrogenase) subunit 1: gcvPA (ACETKC_04995).
Step 2: [Protein]-S8-aminomethyldihydrolipoyllysine + Tetrahydrofolate <=> Dihydrolipoylprotein + 5,10-Methylenetetrahydrofolate + Ammonia (R04125, EC 2.1.2.10). Catalysed by glycine cleavage system T protein (aminomethyltransferase): gcvT (ACETKC_05005).
Step 3: Dihydrolipoylprotein <=> Lipoylprotein. Dihydrolipoylprotein + NAD+ <=> Lipoylprotein + NADH + H+ (R03815, EC 1.8.1.4). Catalysed by dihydrolipoyl dehydrogenase: lpdA (ACETKC_09435), lpdA (ACETKC_17005), lpdA (ACETKC_17375).
Step 4: From the substrate of step 2: Glycine + Tetrahydrofolate => Ammonia + 5,10-Methylenetetrahydrofolate. Glycine + Tetrahydrofolate + NAD+ <=> 5,10-Methylenetetrahydrofolate + Ammonia + CO2 + NADH + H+ (R01221, EC 1.4.1.27). Catalysed by glycine cleavage system P protein (glycine dehydrogenase) subunit 1: gcvPA; dihydrolipoyl dehydrogenase: lpdA; glycine cleavage system T protein (aminomethyltransferase): gcvT; glycine cleavage system H protein: gcvH (ACETKC_05000).

Further reactions
  Pyruvate + Thiamin diphosphate => 2-(alpha-Hydroxyethyl)thiamine diphosphate. Pyruvate + Thiamin diphosphate <=> 2-(alpha-Hydroxyethyl)thiamine diphosphate + CO2 (R00014, EC 1.2.4.1). Catalysed by pyruvate dehydrogenase E1 component subunit alpha: pdhA (ACETKC_09460).
  2-(alpha-Hydroxyethyl)thiamine diphosphate + Enzyme N6-(lipoyl)lysine <=> [Dihydrolipoyllysine-residue acetyltransferase] S-acetyldihydrolipoyllysine + Thiamin diphosphate (R03270, EC 1.2.4.1). Catalysed by pyruvate dehydrogenase E1 component subunit alpha: pdhA.
  Enzyme N6-(dihydrolipoyl)lysine <=> Enzyme N6-(lipoyl)lysine. Enzyme N6-(dihydrolipoyl)lysine + NAD+ <=> Enzyme N6-(lipoyl)lysine + NADH + H+ (R07618, EC 1.8.1.4). Catalysed by dihydrolipoyl dehydrogenase: lpdA.
  Links Enzyme N6-(dihydrolipoyl)lysine + 2-Methylpropanoyl-CoA and [Dihydrolipoyllysine-residue (2-methylpropanoyl)transferase] S-(2-methylpropanoyl)dihydrolipoyllysine. 2-Methylpropanoyl-CoA + Enzyme N6-(dihydrolipoyl)lysine <=> CoA + [Dihydrolipoyllysine-residue (2-methylpropanoyl)transferase] S-(2-methylpropanoyl)dihydrolipoyllysine (R02662, EC 2.3.1.168). Catalysed by 2-oxoisovalerate dehydrogenase E2 component (dihydrolipoyl transacylase): ACETKC_17385.
  Links Enzyme N6-(dihydrolipoyl)lysine + (S)-2-Methylbutanoyl-CoA and [Dihydrolipoyllysine-residue (2-methylpropanoyl)transferase] S-(2-methylbutanoyl)dihydrolipoyllysine. (S)-2-Methylbutanoyl-CoA + Enzyme N6-(dihydrolipoyl)lysine <=> CoA + [Dihydrolipoyllysine-residue (2-methylpropanoyl)transferase] S-(2-methylbutanoyl)dihydrolipoyllysine (R03174, EC 2.3.1.168). Catalysed by 2-oxoisovalerate dehydrogenase E2 component (dihydrolipoyl transacylase): ACETKC_17385.
  Links Enzyme N6-(dihydrolipoyl)lysine + 3-Methylbutanoyl-CoA and [Dihydrolipoyllysine-residue (2-methylpropanoyl)transferase] S-(3-methylbutanoyl)dihydrolipoyllysine. 3-Methylbutanoyl-CoA + Enzyme N6-(dihydrolipoyl)lysine <=> CoA + [Dihydrolipoyllysine-residue (2-methylpropanoyl)transferase] S-(3-methylbutanoyl)dihydrolipoyllysine (R04097, EC 2.3.1.168). Catalysed by 2-oxoisovalerate dehydrogenase E2 component (dihydrolipoyl transacylase): ACETKC_17385.
  [Dihydrolipoyllysine-residue succinyltransferase] S-glutaryldihydrolipoyllysine => Enzyme N6-(dihydrolipoyl)lysine + Glutaryl-CoA. Glutaryl-CoA + Enzyme N6-(dihydrolipoyl)lysine <=> CoA + [Dihydrolipoyllysine-residue succinyltransferase] S-glutaryldihydrolipoyllysine (R02571, EC 2.3.1.61). Catalysed by 2-oxoglutarate dehydrogenase E2 component (dihydrolipoamide succinyltransferase): odhB (ACETKC_01670).
  [Dihydrolipoyllysine-residue succinyltransferase] S-succinyldihydrolipoyllysine => Succinyl-CoA + Enzyme N6-(dihydrolipoyl)lysine. Succinyl-CoA + Enzyme N6-(dihydrolipoyl)lysine <=> CoA + [Dihydrolipoyllysine-residue succinyltransferase] S-succinyldihydrolipoyllysine (R02570, EC 2.3.1.61). Catalysed by 2-oxoglutarate dehydrogenase E2 component (dihydrolipoamide succinyltransferase): odhB.

Modules complete in this genome
  Lipoic acid biosynthesis, plants and bacteria, octanoyl-ACP => dihydrolipoyl-E2/H (M00881)
